CTP biosynthesis via de novo pathway in Motiliproteus coralliicola

Class: Pyrimidine metabolism. Proteins placed by automatic annotation (unreviewed entries).

Sub-pathway: UDP from UMP (UMPK route)
Step 1 of 1: UMP kinase (EC 2.7.4.22). Genes: pyrH (DV711_17900, A0A369WGC8)
  UMP + ATP = UDP + ADP [RHEA:24400]

Sub-pathway: CTP from UDP
Step 2 of 2: CTP synthase (glutamine hydrolyzing) (EC 6.3.4.2). Genes: pyrG (DV711_06930, A0A369WJW3)
  UTP + L-glutamine + ATP + H2O = CTP + L-glutamate + ADP + phosphate + 2 H(+) [RHEA:26426]
  L-glutamine + H2O = L-glutamate + NH4(+) [RHEA:15889]
  UTP + NH4(+) + ATP = CTP + ADP + phosphate + 2 H(+) [RHEA:16597]
